Organism: Klebsiella terrigena. Proteins placed by automatic annotation (unreviewed entries).

Sub-pathway: 1-deoxy-D-xylulose 5-phosphate from D-glyceraldehyde 3-phosphate and pyruvate
Step 1 of 1: 1-deoxy-D-xylulose-5-phosphate synthase (EC 2.2.1.7). Genes: dxs_3 (NCTC9997_04888, A0A7Z8ZDE0)
  D-glyceraldehyde 3-phosphate + pyruvate + H(+) = 1-deoxy-D-xylulose 5-phosphate + CO2 [RHEA:12605]

Pathway: 1-deoxy-D-xylulose 5-phosphate biosynthesis (metabolic intermediate biosynthesis) in Klebsiella terrigena.
